MapMan bin: Protein homeostasis > autophagy > nucleation complexes > regulatory component VPS30/ATG6
Species: Olea europaea
Database: MapMan bin assignment (PLAZA 5.0)
Identifier: 19.3.2.2
Parent bin: Protein homeostasis > autophagy > nucleation complexes

Genes assigned to this bin (2):
- Oeu015369.3
- Oeu019761.1
